Isomerases: racemases and epimerases (EC 5.1) in the metabolic network seed_Seed83332_1 of Mycobacterium tuberculosis (strain ATCC 25618 / H37Rv)

- glutamate racemase (rxn00193): D-glutamate <=> L-glutamate [cytoplasm]. Genes: peg.1340. EC 5.1.1.3
- D-Ribulose-5-phosphate 3-epimerase (rxn01116): D-ribulose 5-phosphate <=> D-xylulose 5-phosphate [cytoplasm]. Genes: peg.1410. EC 5.1.3.1
- (S)-3-Hydroxybutanoyl-CoA 3-epimerase (rxn02345): (3S)-3-hydroxybutanoyl-CoA <=> (3R)-3-hydroxybutanoyl-CoA [cytoplasm]. Genes: peg.861. EC 5.1.2.3
- dTDP-4-dehydro-6-deoxy-D-glucose 3,5-epimerase (rxn02000): dTDP-4-dehydro-beta-L-rhamnose <=> dTDP-4-dehydro-6-deoxy-alpha-D-glucose [cytoplasm]. Genes: peg.3468. EC 5.1.3.13
- UDP-N-acetyl-D-glucosamine 4-epimerase (rxn00295): UDP-N-acetyl-alpha-D-galactosamine <=> UDP-N-acetyl-alpha-D-glucosamine [cytoplasm]. Genes: peg.536 or peg.3637. EC 5.1.3.2, 5.1.3.7
- UDP-N-acetyl-D-glucosamine 2-epimerase (rxn00297): UDP-N-acetyl-alpha-D-mannosamine <=> UDP-N-acetyl-alpha-D-glucosamine [cytoplasm]. EC 5.1.3.14
- UDP-glucose 4-epimerase (rxn00214): UDP-alpha-D-galactose <=> UDP-alpha-D-glucose [cytoplasm]. Genes: peg.536 or peg.3637. EC 5.1.3.2
- alanine racemase (rxn00283): D-alanine <=> L-alanine [cytoplasm]. Genes: peg.3426. EC 5.1.1.1
- LL-2,6-Diaminoheptanedioate 2-epimerase (rxn01974): meso-2,6-diaminopimelate <=> (2S,6S)-2,6-diaminopimelate [cytoplasm]. Genes: peg.2728. EC 5.1.1.7
